A KEGG organism pathway
Organism: Phormidium yuhuli (Prokaryotes > Bacteria > Cyanobacteriota > Phormidium)
Projected from a reference pathway through KEGG orthologs, so not all of it need apply to this organism.
Only part of this genome's gene assignments is listed here.

## Reaction sequence 1 (genes listed for only part of it)
1) D-Galactose => alpha-D-Galactose. Reaction R10619.
2) alpha-D-Galactose => alpha-D-Galactose 1-phosphate. Reaction R01092.
3) alpha-D-Galactose 1-phosphate + UDP-glucose <=> UDP-alpha-D-galactose + D-Glucose 1-phosphate. UDP-glucose + alpha-D-Galactose 1-phosphate <=> D-Glucose 1-phosphate + UDP-alpha-D-galactose (R00955, EC 2.7.7.12). Catalysed by UDPglucose--hexose-1-phosphate uridylyltransferase: galT (NEA10_06230).
4) UDP-alpha-D-galactose <=> UDP-glucose. UDP-glucose <=> UDP-alpha-D-galactose (R00291, EC 5.1.3.2). Catalysed by UDP-glucose 4-epimerase: galE (NEA10_20130).

## Further reactions
- D-Tagatose 6-phosphate <=> D-Tagatose 1,6-bisphosphate. D-Tagatose 6-phosphate + ATP <=> D-Tagatose 1,6-bisphosphate + ADP (R03236, EC 2.7.1.11). Catalysed by ATP-dependent phosphofructokinase / diphosphate-dependent phosphofructokinase: NEA10_00385, NEA10_04750.
- alpha-D-Glucose <=> alpha-D-Glucose 6-phosphate. ATP + alpha-D-Glucose <=> ADP + alpha-D-Glucose 6-phosphate (R01786, EC 2.7.1.2). Catalysed by glucokinase: NEA10_11205; glucokinase: NEA10_03700.
- Sucrose => D-Glucose + D-Fructose. Sucrose + H2O <=> D-Fructose + D-Glucose (R00801, EC 3.2.1.20). Catalysed by alpha-glucosidase: NEA10_08835.
- D-Glucose 1-phosphate <=> alpha-D-Glucose 6-phosphate (R00959, EC 5.4.2.2). Catalysed by phosphoglucomutase: NEA10_05925.

Name of this pathway: Galactose metabolism - Phormidium yuhuli
KEGG pathway pyh00052
Class: Metabolism > Carbohydrate metabolism
